L-threonine biosynthesis in Streptomyces cacaoi

Class: Amino-acid biosynthesis. Proteins placed by automatic annotation (unreviewed entries).

Sub-pathway: L-threonine from L-aspartate
Step 1 of 5: aspartate kinase (EC 2.7.2.4). Genes: SCA03_29050 (A0A4Y3QY67)
  L-aspartate + ATP = 4-phospho-L-aspartate + ADP [RHEA:23776]
Step 2 of 5: aspartate-semialdehyde dehydrogenase (EC 1.2.1.11). Genes: asd (SCA03_55680, A0A4Y3R8H2)
  L-aspartate 4-semialdehyde + phosphate + NADP(+) = 4-phospho-L-aspartate + NADPH + H(+) [RHEA:24284]
Step 3 of 5: homoserine dehydrogenase (EC 1.1.1.3). Genes: SCA03_30590 (A0A4Y3R1E4)
  L-homoserine + NAD(+) = L-aspartate 4-semialdehyde + NADH + H(+) [RHEA:15757]
  L-homoserine + NADP(+) = L-aspartate 4-semialdehyde + NADPH + H(+) [RHEA:15761]
Step 4 of 5: homoserine kinase (EC 2.7.1.39). Genes: thrB (SCA03_30570, A0A4Y3QYI1)
  L-homoserine + ATP = O-phospho-L-homoserine + ADP + H(+) [RHEA:13985]
Step 5 of 5: threonine synthase (EC 4.2.3.1). Genes: SCA03_30580 (A0A4Y3R0Q8)
  O-phospho-L-homoserine + H2O = L-threonine + phosphate [RHEA:10840]
